Chorismate biosynthesis in Microbacterium lacticum

Class: Metabolic intermediate biosynthesis. Proteins placed by automatic annotation (unreviewed entries).

Sub-pathway: chorismate from D-erythrose 4-phosphate and phosphoenolpyruvate
Step 1 of 7: 3-deoxy-7-phosphoheptulonate synthase (EC 2.5.1.54). Genes: FHX68_0167 (A0A4Y3UFX4)
  D-erythrose 4-phosphate + phosphoenolpyruvate + H2O = 7-phospho-2-dehydro-3-deoxy-D-arabino-heptonate + phosphate [RHEA:14717]
Step 2 of 7: 3-dehydroquinate synthase (EC 4.2.3.4). Genes: aroB (FHX68_0649, A0A4Y3UMN9)
  7-phospho-2-dehydro-3-deoxy-D-arabino-heptonate = 3-dehydroquinate + phosphate [RHEA:21968]
Step 3 of 7: 3-dehydroquinate dehydratase (EC 4.2.1.10). Genes: aroQ (FHX68_0653, A0A4Y3UPL2)
  3-dehydroquinate = 3-dehydroshikimate + H2O [RHEA:21096]
Step 5 of 7: shikimate kinase (EC 2.7.1.71). Genes: aroK (FHX68_0648, A0A4Y3UKG6)
  shikimate + ATP = 3-phosphoshikimate + ADP + H(+) [RHEA:13121]
Step 6 of 7: 3-phosphoshikimate 1-carboxyvinyltransferase (EC 2.5.1.19). Genes: aroA (FHX68_1664, A0A4Y3UMG3)
  3-phosphoshikimate + phosphoenolpyruvate = 5-O-(1-carboxyvinyl)-3-phosphoshikimate + phosphate [RHEA:21256]
Step 7 of 7: chorismate synthase (EC 4.2.3.5). Genes: aroC (FHX68_0647, A0A543KZP3)
  5-O-(1-carboxyvinyl)-3-phosphoshikimate = chorismate + phosphate [RHEA:21020]
